CMP-3-deoxy-D-manno-octulosonate biosynthesis in Saliniradius amylolyticus

Class: Nucleotide-sugar biosynthesis. Proteins placed by automatic annotation (unreviewed entries).

Sub-pathway: CMP-3-deoxy-D-manno-octulosonate from 3-deoxy-D-manno-octulosonate and CTP
Step 1 of 1: 3-deoxy-manno-octulosonate cytidylyltransferase (EC 2.7.7.38). Genes: kdsB (HMF8227_01161, A0A2S2E292)
  3-deoxy-alpha-D-manno-oct-2-ulosonate + CTP = CMP-3-deoxy-beta-D-manno-octulosonate + diphosphate [RHEA:23448]
